CTP biosynthesis via de novo pathway in Scytalopus superciliaris

Class: Pyrimidine metabolism. Proteins placed by automatic annotation (unreviewed entries).

Sub-pathway: CTP from UDP
Step 2 of 2: CTP synthase (glutamine hydrolyzing) (EC 6.3.4.2). Genes: Ctps1 (SCYSUP_R10197, A0A7L1Z388)
  UTP + L-glutamine + ATP + H2O = CTP + L-glutamate + ADP + phosphate + 2 H(+) [RHEA:26426]
